Organism: Flavobacterium reichenbachii. Proteins placed by automatic annotation (unreviewed entries).

Other members. Genes: efp (IW19_02935, A0A085ZJD1)

Pathway: polypeptide chain elongation (protein biosynthesis) in Flavobacterium reichenbachii.
